3',5'-cyclic AMP degradation in Sakesphorus luctuosus

Class: Purine metabolism. Proteins placed by automatic annotation (unreviewed entries).

Sub-pathway: AMP from 3',5'-cyclic AMP
Step 1 of 1: 3',5'-cyclic-AMP phosphodiesterase (EC 3.1.4.53). Genes: Pde4d (SAKLUC_R13083, A0A7K8YIV1), Pde4b (SAKLUC_R02594, A0A7K8Z8C9)
  3',5'-cyclic AMP + H2O = AMP + H(+) [RHEA:25277]
